Histidine metabolism - Segatella copri
KEGG pathway pcoi00340
Organism: Segatella copri (Prokaryotes > Bacteria > Bacteroidota > Segatella)
Projected from a reference pathway through KEGG orthologs, so not all of it need apply to this organism.
Only part of this genome's gene assignments is listed here.
Class: Metabolism > Amino acid metabolism

Histidine biosynthesis, PRPP => histidine (module M00026, complete in this genome)
Step 1: 5-Phospho-alpha-D-ribose 1-diphosphate <=> 1-(5-Phospho-D-ribosyl)-ATP. 1-(5-Phospho-D-ribosyl)-ATP + Diphosphate <=> ATP + 5-Phospho-alpha-D-ribose 1-diphosphate (R01071, EC 2.4.2.17). Catalysed by ATP phosphoribosyltransferase: hisG (LK433_09840).
Step 2: 1-(5-Phospho-D-ribosyl)-ATP => Phosphoribosyl-AMP. 1-(5-Phospho-D-ribosyl)-ATP + H2O <=> Phosphoribosyl-AMP + Diphosphate (R04035, EC 3.6.1.31). Catalysed by phosphoribosyl-AMP cyclohydrolase / phosphoribosyl-ATP pyrophosphohydrolase: hisIE (LK433_09060).
Step 3: Phosphoribosyl-AMP => 5-(5-Phospho-D-ribosylaminoformimino)-1-(5-phosphoribosyl)-imidazole-4-carboxamide. Phosphoribosyl-AMP + H2O <=> 5-(5-Phospho-D-ribosylaminoformimino)-1-(5-phosphoribosyl)-imidazole-4-carboxamide (R04037, EC 3.5.4.19). Catalysed by phosphoribosyl-AMP cyclohydrolase / phosphoribosyl-ATP pyrophosphohydrolase: hisIE.
Step 4: 5-(5-Phospho-D-ribosylaminoformimino)-1-(5-phosphoribosyl)-imidazole-4-carboxamide <=> N-(5'-Phospho-D-1'-ribulosylformimino)-5-amino-1-(5''-phospho-D-ribosyl)-4-imidazolecarboxamide (R04640, EC 5.3.1.16). Catalysed by phosphoribosylformimino-5-aminoimidazole carboxamide ribotide isomerase: hisA (LK433_09070).
Step 5: N-(5'-Phospho-D-1'-ribulosylformimino)-5-amino-1-(5''-phospho-D-ribosyl)-4-imidazolecarboxamide => D-erythro-1-(Imidazol-4-yl)glycerol 3-phosphate. N-(5'-Phospho-D-1'-ribulosylformimino)-5-amino-1-(5''-phospho-D-ribosyl)-4-imidazolecarboxamide + L-Glutamine <=> D-erythro-1-(Imidazol-4-yl)glycerol 3-phosphate + 1-(5'-Phosphoribosyl)-5-amino-4-imidazolecarboxamide + L-Glutamate (R04558, EC 4.3.2.10). Catalysed by imidazole glycerol-phosphate synthase subunit HisF: hisF (LK433_09065); imidazole glycerol-phosphate synthase subunit HisH: hisH (LK433_09075).
Step 6: D-erythro-1-(Imidazol-4-yl)glycerol 3-phosphate => 3-(Imidazol-4-yl)-2-oxopropyl phosphate. D-erythro-1-(Imidazol-4-yl)glycerol 3-phosphate <=> 3-(Imidazol-4-yl)-2-oxopropyl phosphate + H2O (R03457, EC 4.2.1.19). Catalysed by imidazoleglycerol-phosphate dehydratase / histidinol-phosphatase: hisB (LK433_08230).
Step 7: 3-(Imidazol-4-yl)-2-oxopropyl phosphate <=> L-Histidinol phosphate. L-Histidinol phosphate + 2-Oxoglutarate <=> 3-(Imidazol-4-yl)-2-oxopropyl phosphate + L-Glutamate (R03243, EC 2.6.1.9). Catalysed by histidinol-phosphate aminotransferase: hisC (LK433_09830).
Step 8: L-Histidinol phosphate => L-Histidinol. L-Histidinol phosphate + H2O <=> L-Histidinol + Orthophosphate (R03013, EC 3.1.3.15). Catalysed by imidazoleglycerol-phosphate dehydratase / histidinol-phosphatase: hisB.
Step 9: L-Histidinol => L-Histidinal. L-Histidinol + NAD+ <=> L-Histidinal + NADH + H+ (R03012, EC 1.1.1.23). Catalysed by histidinol dehydrogenase: hisD (LK433_09835).
Step 10: L-Histidinal => L-Histidine. L-Histidinal + H2O + NAD+ <=> L-Histidine + NADH + H+ (R01163, EC 1.1.1.23). Catalysed by histidinol dehydrogenase: hisD.

Modules complete in this genome
- Histidine biosynthesis, PRPP => histidine (M00026)
